D-ribose degradation in Tolypocladium capitatum

Class: Carbohydrate metabolism. Proteins placed by automatic annotation (unreviewed entries).

Sub-pathway: D-ribose 5-phosphate from beta-D-ribopyranose
Step 2 of 2: ribokinase (EC 2.7.1.15). Genes: TCAP_00707 (A0A2K3QPB5)
  D-ribose + ATP = D-ribose 5-phosphate + ADP + H(+) [RHEA:13697]
